L-arginine biosynthesis in Methylobacterium variabile

Class: Amino-acid biosynthesis. Proteins placed by automatic annotation (unreviewed entries).

Sub-pathway: N(2)-acetyl-L-ornithine from L-glutamate
Step 1 of 4: amino-acid N-acetyltransferase (EC 2.3.1.1); glutamate N-acetyltransferase (EC 2.3.1.35). Genes: argJ (VQ02_18430, A0A0J6V7D4)
  L-glutamate + acetyl-CoA = N-acetyl-L-glutamate + CoA + H(+) [RHEA:24292]
  N(2)-acetyl-L-ornithine + L-glutamate = N-acetyl-L-glutamate + L-ornithine [RHEA:15349]
Step 2 of 4: acetylglutamate kinase (EC 2.7.2.8). Genes: argB (VQ02_03200, A0A0J6T9V3)
  N-acetyl-L-glutamate + ATP = N-acetyl-L-glutamyl 5-phosphate + ADP [RHEA:14629]
Step 3 of 4: N-acetyl-gamma-glutamyl-phosphate reductase (EC 1.2.1.38). Genes: argC (VQ02_31115, A0A0J6S0Q8), argC (VQ02_00180, A0A0J6TC90)
  N-acetyl-L-glutamate 5-semialdehyde + phosphate + NADP(+) = N-acetyl-L-glutamyl 5-phosphate + NADPH + H(+) [RHEA:21588]
Step 4 of 4: acetylornithine transaminase (EC 2.6.1.11). Genes: argD (VQ02_13595, A0A0J6VE14)
  N(2)-acetyl-L-ornithine + 2-oxoglutarate = N-acetyl-L-glutamate 5-semialdehyde + L-glutamate [RHEA:18049]

Sub-pathway: carbamoyl phosphate from bicarbonate
Step 1 of 1: carbamoyl-phosphate synthase (glutamine-hydrolyzing) (EC 6.3.5.5). Genes: carA (VQ02_12775, A0A0J6SVF8)
  hydrogencarbonate + L-glutamine + 2 ATP + H2O = carbamoyl phosphate + L-glutamate + 2 ADP + phosphate + 2 H(+) [RHEA:18633]
  L-glutamine + H2O = L-glutamate + NH4(+) [RHEA:15889]
Step 1 of 1: carbamoyl-phosphate synthase (glutamine-hydrolyzing) (EC 6.3.5.5); carbamoyl-phosphate synthase (ammonia) (EC 6.3.4.16). Genes: carB (VQ02_00695, A0A0J6TC10)
  hydrogencarbonate + L-glutamine + 2 ATP + H2O = carbamoyl phosphate + L-glutamate + 2 ADP + phosphate + 2 H(+) [RHEA:18633]
  hydrogencarbonate + NH4(+) + 2 ATP = carbamoyl phosphate + 2 ADP + phosphate + 2 H(+) [RHEA:18029]

Sub-pathway: L-arginine from L-ornithine and carbamoyl phosphate
Step 2 of 3: argininosuccinate synthase (EC 6.3.4.5). Genes: argG (VQ02_10540, A0A0J6SZQ1)
  L-citrulline + L-aspartate + ATP = 2-(N(omega)-L-arginino)succinate + AMP + diphosphate + H(+) [RHEA:10932]
Step 3 of 3: argininosuccinate lyase (EC 4.3.2.1). Genes: argH (VQ02_01875, A0A0J6TB09)
  2-(N(omega)-L-arginino)succinate = fumarate + L-arginine [RHEA:24020]
